Carbon fixation in photosynthetic organisms - Microbacterium oryzae
KEGG pathway moj00710
Organism: Microbacterium oryzae (Prokaryotes > Bacteria > Actinomycetota > Microbacterium)
Projected from a reference pathway through KEGG orthologs, so not all of it need apply to this organism.
Class: Metabolism > Energy metabolism

Reductive pentose phosphate cycle (Calvin cycle) (module M00165, partly present):
1) CO2 + D-Ribulose 1,5-bisphosphate => 3-Phospho-D-glycerate. Reaction R00024. No gene is listed for this step.
2) 3-Phospho-D-glycerate => 3-Phospho-D-glyceroyl phosphate. ATP + 3-Phospho-D-glycerate <=> ADP + 3-Phospho-D-glyceroyl phosphate (R01512, EC 2.7.2.3). Catalysed by phosphoglycerate kinase: D7D94_05115.
3) 3-Phospho-D-glyceroyl phosphate => D-Glyceraldehyde 3-phosphate. D-Glyceraldehyde 3-phosphate + Orthophosphate + NAD+ <=> 3-Phospho-D-glyceroyl phosphate + NADH + H+ (R01061, EC 1.2.1.12). Catalysed by glyceraldehyde 3-phosphate dehydrogenase (phosphorylating): gap (D7D94_05120), D7D94_08815.
4) D-Glyceraldehyde 3-phosphate <=> Glycerone phosphate (R01015, EC 5.3.1.1). Catalysed by triosephosphate isomerase (TIM): D7D94_05110.
5) D-Glyceraldehyde 3-phosphate + Glycerone phosphate => D-Fructose 1,6-bisphosphate. D-Fructose 1,6-bisphosphate <=> Glycerone phosphate + D-Glyceraldehyde 3-phosphate (R01068, EC 4.1.2.13). Catalysed by fructose-bisphosphate aldolase, class II: D7D94_01315, D7D94_11270.
6) D-Fructose 1,6-bisphosphate => D-Fructose 6-phosphate. D-Fructose 1,6-bisphosphate + H2O <=> D-Fructose 6-phosphate + Orthophosphate (R00762, EC 3.1.3.11). Catalysed by fructose-1,6-bisphosphatase II: glpX (D7D94_01320).
7) D-Fructose 6-phosphate + D-Glyceraldehyde 3-phosphate <=> D-Erythrose 4-phosphate + D-Xylulose 5-phosphate (R01067, EC 2.2.1.1). Catalysed by transketolase: D7D94_05070, D7D94_10175, D7D94_10180.
8) D-Erythrose 4-phosphate + Glycerone phosphate => Sedoheptulose 1,7-bisphosphate. Sedoheptulose 1,7-bisphosphate <=> Glycerone phosphate + D-Erythrose 4-phosphate (R01829, EC 4.1.2.13). Catalysed by fructose-bisphosphate aldolase, class II: D7D94_01315, D7D94_11270.
9) From the product of step 7: D-Erythrose 4-phosphate + D-Fructose 6-phosphate => Sedoheptulose 7-phosphate + D-Glyceraldehyde 3-phosphate. Sedoheptulose 7-phosphate + D-Glyceraldehyde 3-phosphate <=> D-Erythrose 4-phosphate + D-Fructose 6-phosphate (R08575, EC 2.2.1.2). Catalysed by transaldolase: tal (D7D94_05075).
10) From the product of step 8: Sedoheptulose 1,7-bisphosphate => Sedoheptulose 7-phosphate. Reaction R01845. No gene is listed for this step.
11) Sedoheptulose 7-phosphate + D-Glyceraldehyde 3-phosphate <=> D-Ribose 5-phosphate + D-Xylulose 5-phosphate (R01641, EC 2.2.1.1). Catalysed by transketolase: D7D94_05070, D7D94_10175, D7D94_10180.
12) D-Ribose 5-phosphate <=> D-Ribulose 5-phosphate (R01056, EC 5.3.1.6). Catalysed by ribose 5-phosphate isomerase B: D7D94_02445.
13) From the product of step 11: D-Xylulose 5-phosphate => D-Ribulose 5-phosphate. D-Ribulose 5-phosphate <=> D-Xylulose 5-phosphate (R01529, EC 5.1.3.1). Catalysed by ribulose-phosphate 3-epimerase: rpe (D7D94_03835).
14) D-Ribulose 5-phosphate => D-Ribulose 1,5-bisphosphate. Reaction R01523. No gene is listed for this step.

Further reactions:
- Phosphoenolpyruvate => Oxaloacetate. Orthophosphate + Oxaloacetate <=> H2O + Phosphoenolpyruvate + CO2 (R00345, EC 4.1.1.31). Catalysed by phosphoenolpyruvate carboxylase: D7D94_09345.
